A KEGG organism pathway
Organism: Polynucleobacter yangtzensis (Prokaryotes > Bacteria > Betaproteobacteria > Polynucleobacter)
Projected from a reference pathway through KEGG orthologs, so not all of it need apply to this organism.

Genes
- dnaQ (PKF023_10290): DNA polymerase III subunit epsilon [K02342; EC 2.7.7.7]
- PKF023_15300: hypothetical protein [K02342; EC 2.7.7.7]
- dnaE (PKF023_13140): DNA-directed DNA polymerase [K02337; EC 2.7.7.7]
- PKF023_07150: hypothetical protein [K02343; EC 2.7.7.7]
- holA (PKF023_02430): DNA polymerase III subunit delta [K02340; EC 2.7.7.7]
- PKF023_12970: DNA polymerase III subunit chi [K02339; EC 2.7.7.7]
- dnaN (PKF023_00020): DNA polymerase III subunit beta [K02338; EC 2.7.7.7]
- dnaB (PKF023_04720): replicative DNA helicase [K02314; EC 5.6.2.3]
- PKF023_15480: hypothetical protein [K02316; EC 2.7.7.101]
- PKF023_17570: hypothetical protein [K03111]
- rnhA (PKF023_10260): ribonuclease H [K03469; EC 3.1.26.4]
- rnhB (PKF023_05770): ribonuclease HII [K03470; EC 3.1.26.4]
- polA (PKF023_15610): DNA polymerase I [K02335; EC 2.7.7.7]
- ligA (PKF023_05590): DNA ligase [K01972; EC 6.5.1.2]

The pathway described above: DNA replication - Polynucleobacter yangtzensis
KEGG pathway pyt03030
Class: Genetic Information Processing > Replication and repair

A complex network of interacting proteins and enzymes is required for DNA replication. Generally, DNA replication follows a multistep enzymatic pathway. At the DNA replication fork, a DNA helicase (DnaB or MCM complex) precedes the DNA synthetic machinery and unwinds the duplex parental DNA in cooperation with the SSB or RPA. On the leading strand, replication occurs continuously in a 5 to 3 direction, whereas on the lagging strand, DNA replication occurs discontinuously by synthesis and joining of short Okazaki fragments. In prokaryotes, the leading strand replication apparatus consists of a DNA polymerase (pol III core), a sliding clamp (beta), and a clamp loader (gamma delta complex). The DNA primase (DnaG) is needed to form RNA primers. Normally, during replication of the lagging-strand DNA template, an RNA primer is removed either by an RNase H or by the 5 to 3 exonuclease activity of DNA pol I, and the DNA ligase joins the Okazaki fragments. In eukaryotes, three DNA polymerases (alpha, delta, and epsilon) have been identified. DNA primase forms a permanent complex with DNA polymerase alpha. PCNA and RFC function as a clamp and a clamp loader. FEN 1 and RNase H1 remove the RNA from the Okazaki fragments and DNA ligase I joins the DNA.
